Target: Mlkl
Organism: Mus musculus (translated from human by orthology)
Evidence: text mining, prediction, high-throughput screens or automatic expansion of pathway diagrams; not curated as such by hand
Identifier: Q9D2Y4
Protein name: Mixed lineage kinase domain-like protein

Text-mined or predicted regulation:
1. Tnf (Tumor necrosis factor) acts on Mlkl [REACH; PMID 32332696]
2. Transcription factors without a cited paper, each regulates transcription of Mlkl: Cebpa, Ctcf, E2f4, Egr1, Fos, Gata3, Hnf4a, Stat1, Tfap2c [PAZAR, DoRothEA confidence D]; Ets1 [ARACNe-GTEx, PAZAR, DoRothEA confidence D]; Irf2, Snapc4 [ReMap, DoRothEA confidence D]
3. Phosphorylation at Ser345 by Tnf [REACH; PMID 32332696]; Mlkl [Reactome]